# Teichoic acid biosynthesis - Corynebacterium hansenii
KEGG pathway chan00552
Organism: Corynebacterium hansenii (Prokaryotes > Bacteria > Actinomycetota > Corynebacterium)
Projected from a reference pathway through KEGG orthologs, so not all of it need apply to this organism.
Class: Metabolism > Glycan biosynthesis and metabolism

Reactions:
- di-trans,poly-cis-Undecaprenyl diphosphate => di-trans,poly-cis-Undecaprenyl phosphate. di-trans,poly-cis-Undecaprenyl diphosphate + H2O <=> di-trans,poly-cis-Undecaprenyl phosphate + Orthophosphate (R05627, EC 3.6.1.27). Catalysed by undecaprenyl-diphosphatase: uppP (CHAN_07035).
- UDP-N-acetyl-D-glucosamine + di-trans,poly-cis-Undecaprenyl phosphate => N-Acetyl-alpha-D-glucosaminyl-diphospho-ditrans,octacis-undecaprenol. UDP-N-acetyl-D-glucosamine + di-trans,poly-cis-Undecaprenyl phosphate <=> N-Acetyl-alpha-D-glucosaminyl-diphospho-ditrans,octacis-undecaprenol + UMP (R12859, EC 2.7.8.33). Catalysed by UDP-GlcNAc:undecaprenyl-phosphate/decaprenyl-phosphate GlcNAc-1-phosphate transferase: wecA (CHAN_04725).
- UDP-D-glucose + 1,2-Diacyl-sn-glycerol => alpha-Glc-DAG. UDP-D-glucose + 1,2-Diacyl-sn-glycerol <=> UDP + alpha-Glc-DAG (R12902, EC 2.4.1.337). Catalysed by 1,2-diacylglycerol 3-alpha-glucosyltransferase: mgs (CHAN_08980).
